Biosynthesis of vancomycin group antibiotics - Mycobacterium lentiflavum
KEGG pathway mlw01055
Organism: Mycobacterium lentiflavum (Prokaryotes > Bacteria > Actinomycetota > Mycobacterium)
The steps and any description are KEGG's general ones. This genome's genes are matched to them by orthology.
Class: Metabolism > Metabolism of terpenoids and polyketides

[Reactions]
  dTDP-glucose => dTDP-4-oxo-6-deoxy-D-glucose. dTDP-glucose <=> dTDP-4-oxo-6-deoxy-D-glucose + H2O (R06513, EC 4.2.1.46). Catalysed by dTDP-glucose 4,6-dehydratase: rfbB (MJO58_05135), MJO58_11750.

[Other genes on the map]
  MJO58_09610: glycosyltransferase [K16444; EC 2.4.1.310]
